L-serine biosynthesis in Aspergillus niger CBS 513.88

Class: Amino-acid biosynthesis. Proteins placed by automatic annotation (unreviewed entries).

Sub-pathway: L-serine from 3-phospho-D-glycerate
Step 1 of 3: phosphoglycerate dehydrogenase (EC 1.1.1.95); 2-oxoglutarate reductase (EC 1.1.1.399). Genes: An17g02330 (A2R9R5)
  (2R)-3-phosphoglycerate + NAD(+) = 3-phosphooxypyruvate + NADH + H(+) [RHEA:12641]
  (R)-2-hydroxyglutarate + NAD(+) = 2-oxoglutarate + NADH + H(+) [RHEA:49612]
Step 2 of 3: phosphoserine transaminase (EC 2.6.1.52). Genes: An02g00890 (A2QBQ7)
  O-phospho-L-serine + 2-oxoglutarate = 3-phosphooxypyruvate + L-glutamate [RHEA:14329]
  4-(phosphooxy)-L-threonine + 2-oxoglutarate = (R)-3-hydroxy-2-oxo-4-phosphooxybutanoate + L-glutamate [RHEA:16573]

Not placed at a step:
Other members. Genes: An11g09770 (A5ABM6)
